Pathway: Pentose and glucuronate interconversions - Bombus bifarius (two-form bumblebee)
KEGG pathway bbif00040
Organism: Bombus bifarius (two-form bumblebee) (Eukaryotes > Animals > Insects > Hymenoptera)
The steps and any description are KEGG's general ones. This genome's genes are matched to them by orthology.
Class: Metabolism > Carbohydrate metabolism

Glucuronate pathway (uronate pathway) (module M00014, complete in this genome)
1) UDP-glucose <=> UDP-glucuronate. UDP-glucose + H2O + 2 NAD+ <=> UDP-glucuronate + 2 NADH + 2 H+ (R00286, EC 1.1.1.22). Catalysed by UDPglucose 6-dehydrogenase: sgl (117216228).
2) UDP-glucuronate <=> beta-D-Glucuronoside. UDP-glucuronate + ROH <=> UDP + beta-D-Glucuronoside (R01383, EC 2.4.1.17). Catalysed by glucuronosyltransferase: 117204226, 117204274, 117208803, 117208804, 117208805, 117208936, 117213039, 117214853, 117214855, 117214856, 117214857, 117214858, 117214860.
3) beta-D-Glucuronoside => D-Glucuronate. H2O + beta-D-Glucuronoside <=> D-Glucuronate + Alcohol (R01478, EC 3.2.1.31). Catalysed by beta-glucuronidase: 117207880.
4) D-Glucuronate <=> L-Gulonate. L-Gulonate + NADP+ <=> D-Glucuronate + NADPH + H+ (R01481, EC 1.1.1.2). Catalysed by alcohol dehydrogenase (NADP+): 117204126, 117213088.
5) L-Gulonate <=> 3-Dehydro-L-gulonate. L-Gulonate + NAD+ <=> 3-Dehydro-L-gulonate + NADH + H+ (R02640, EC 1.1.1.45). Catalysed by L-gulonate 3-dehydrogenase: Had1 (117211061).
6) 3-Dehydro-L-gulonate <=> L-Xylulose. 3-Dehydro-L-gulonate <=> L-Xylulose + CO2 (R01905, EC 4.1.1.34). Catalysed by dehydro-L-gulonate decarboxylase: 117205395.
7) L-Xylulose <=> Xylitol. Xylitol + NADP+ <=> L-Xylulose + NADPH + H+ (R01904, EC 1.1.1.10). Catalysed by L-xylulose reductase: 117204494.
8) Xylitol <=> D-Xylulose. Xylitol + NAD+ <=> D-Xylulose + NADH + H+ (R01896, EC 1.1.1.14). Catalysed by L-iditol 2-dehydrogenase: 117214712.
9) D-Xylulose <=> D-Xylulose 5-phosphate. ATP + D-Xylulose <=> ADP + D-Xylulose 5-phosphate (R01639, EC 2.7.1.17). Catalysed by xylulokinase: 117204044.

Further reactions
D-Glucose 1-phosphate => UDP-glucose. UTP + D-Glucose 1-phosphate <=> Diphosphate + UDP-glucose (R00289, EC 2.7.7.9). Catalysed by UTP--glucose-1-phosphate uridylyltransferase: UGP (117217111).
Xylitol <=> D-Xylose. Xylitol + NADP+ <=> D-Xylose + NADPH + H+ (R01431, EC 1.1.1.21). Catalysed by aldehyde reductase: 117214809, 117214834, 117214843.
D-Xylose => D-Xylonolactone. D-Xylose + NADP+ <=> D-Xylonolactone + NADPH + H+ (R01430, EC 1.1.1.179). Catalysed by dihydrodiol dehydrogenase / D-xylose 1-dehydrogenase (NADP): 117213213.
D-Ribulose 5-phosphate <=> D-Xylulose 5-phosphate (R01529, EC 5.1.3.1). Catalysed by ribulose-phosphate 3-epimerase: Rpe (117210804).
D-Ribulose <=> D-Ribulose 5-phosphate. ATP + D-Ribulose <=> ADP + D-Ribulose 5-phosphate (R01526, EC 2.7.1.47). Catalysed by D-ribulokinase: 117213173.
L-Arabitol <=> L-Arabinose. L-Arabitol + NAD+ <=> L-Arabinose + NADH + H+ (R01758, EC 1.1.1.21). Catalysed by aldehyde reductase: 117214809, 117214834, 117214843.
L-Arabitol <=> L-Arabinose. L-Arabitol + NADP+ <=> L-Arabinose + NADPH + H+ (R01759, EC 1.1.1.21). Catalysed by aldehyde reductase: 117214809, 117214834, 117214843.

Modules complete in this genome
Glucuronate pathway (uronate pathway) (M00014)
